Glycine biosynthesis in Tautonia sociabilis

Class: Amino-acid biosynthesis. Proteins placed by automatic annotation (unreviewed entries).

Sub-pathway: glycine from L-serine
Step 1 of 1: glycine hydroxymethyltransferase (EC 2.1.2.1). Genes: glyA (TsocGM_00520, A0A432MS32)
  (6R)-5,10-methylene-5,6,7,8-tetrahydrofolate + glycine + H2O = (6S)-5,6,7,8-tetrahydrofolate + L-serine [RHEA:15481]
